# Ubiquinone and other terpenoid-quinone biosynthesis - Flavobacterium plurextorum
KEGG pathway fplu00130
Organism: Flavobacterium plurextorum (Prokaryotes > Bacteria > Bacteroidota > Flavobacterium)
The steps and any description are KEGG's general ones. This genome's genes are matched to them by orthology.
Class: Metabolism > Metabolism of cofactors and vitamins

Ubiquinone (UQ), also called coenzyme Q, and plastoquinone (PQ) are electron carriers in oxidative phosphorylation and photosynthesis, respectively. The quinoid nucleus of ubiquinone is derived from the shikimate pathway; 4-hydroxybenzoate is directly formed from chorismate in bacteria, while it can be formed from either chorismate or tyrosine in yeast. The following biosynthesis of terpenoid moiety involves reactions of prenylation, decarboxylation, and three hydroxylations alternating with three methylations. The order of these reactions are somewhat different between bacteria and yeast. Phylloquinone (vitamin K1), menaquinone (vitamin K2), and tocopherol (vitamin E) are fat-soluble vitamins. Phylloquinone is a compound present in all photosynthetic plants serving as a cofactor for photosystem I-mediated electron transport. Menaquinone is an obligatory component of the electron-transfer pathway in bacteria.

## Menaquinone biosynthesis, chorismate (+ polyprenyl-PP) => menaquinol (module M00116, partly present)
1. Chorismate <=> Isochorismate (R01717, EC 5.4.4.2). Catalysed by isochorismate synthase: NLG42_22690.
2. Isochorismate => 2-Succinyl-5-enolpyruvyl-6-hydroxy-3-cyclohexene-1-carboxylate. Isochorismate + 2-Oxoglutarate <=> 2-Succinyl-5-enolpyruvyl-6-hydroxy-3-cyclohexene-1-carboxylate + CO2 (R08165, EC 2.2.1.9). Catalysed by 2-succinyl-5-enolpyruvyl-6-hydroxy-3-cyclohexene-1-carboxylate synthase: menD (NLG42_16845).
3. 2-Succinyl-5-enolpyruvyl-6-hydroxy-3-cyclohexene-1-carboxylate => (1R,6R)-6-Hydroxy-2-succinylcyclohexa-2,4-diene-1-carboxylate. Reaction R08166. No gene is listed for this step.
4. (1R,6R)-6-Hydroxy-2-succinylcyclohexa-2,4-diene-1-carboxylate => 2-Succinylbenzoate. Reaction R04031. No gene is listed for this step.
5. 2-Succinylbenzoate => 2-Succinylbenzoyl-CoA. ATP + 2-Succinylbenzoate + CoA <=> AMP + Diphosphate + 2-Succinylbenzoyl-CoA (R04030, EC 6.2.1.26). Catalysed by o-succinylbenzoate---CoA ligase: NLG42_22920.
6. 2-Succinylbenzoyl-CoA <=> 1,4-Dihydroxy-2-naphthoyl-CoA. 2-Succinylbenzoyl-CoA <=> 1,4-Dihydroxy-2-naphthoyl-CoA + H2O (R07263, EC 4.1.3.36). Catalysed by naphthoate synthase: NLG42_16825.
7. 1,4-Dihydroxy-2-naphthoyl-CoA => 1,4-Dihydroxy-2-naphthoate. 1,4-Dihydroxy-2-naphthoyl-CoA + H2O <=> 1,4-Dihydroxy-2-naphthoate + CoA (R07262, EC 3.1.2.28). Catalysed by 1,4-dihydroxy-2-naphthoyl-CoA hydrolase: NLG42_22695.
8. 1,4-Dihydroxy-2-naphthoate + all-trans-Polyprenyl diphosphate => Demethylmenaquinol. all-trans-Polyprenyl diphosphate + 1,4-Dihydroxy-2-naphthoate <=> Demethylmenaquinol + Diphosphate + CO2 (R10757, EC 2.5.1.74). Catalysed by 1,4-dihydroxy-2-naphthoate polyprenyltransferase: menA (NLG42_16820).
9. Demethylmenaquinol => Menaquinol. Demethylmenaquinol + S-Adenosyl-L-methionine <=> Menaquinol + S-Adenosyl-L-homocysteine (R09736, EC 2.1.1.163). Catalysed by demethylmenaquinone methyltransferase / 2-methoxy-6-polyprenyl-1,4-benzoquinol methylase: ubiE (NLG42_07045).

## Further reactions
- 2-Methoxy-6-all-trans-polyprenyl-1,4-benzoquinol => 5-Methoxy-2-methyl-3-(all-trans-polyprenyl)benzene-1,4-diol. S-Adenosyl-L-methionine + 2-Methoxy-6-all-trans-polyprenyl-1,4-benzoquinol <=> S-Adenosyl-L-homocysteine + 5-Methoxy-2-methyl-3-(all-trans-polyprenyl)benzene-1,4-diol (R09737, EC 2.1.1.201). Catalysed by demethylmenaquinone methyltransferase / 2-methoxy-6-polyprenyl-1,4-benzoquinol methylase: ubiE.
- Phylloquinone => Phylloquinol. Phylloquinone + NADH + H+ <=> Phylloquinol + NAD+ (R03816, EC 1.6.5.2). Catalysed by NAD(P)H dehydrogenase (quinone): NLG42_20790.
- Menaquinone => Menaquinol. Menaquinone + H+ + NADH <=> Menaquinol + NAD+ (R02964, EC 1.6.5.2). Catalysed by NAD(P)H dehydrogenase (quinone): NLG42_20790.
- 3-(4-Hydroxyphenyl)pyruvate => Homogentisate. 3-(4-Hydroxyphenyl)pyruvate + Oxygen <=> Homogentisate + CO2 (R02521, EC 1.13.11.27). Catalysed by 4-hydroxyphenylpyruvate dioxygenase: hppD (NLG42_03610).
- 2-Polyprenyl-6-methoxy-1,4-benzoquinone + S-Adenosyl-L-methionine <=> 2-Polyprenyl-3-methyl-6-methoxy-1,4-benzoquinone + S-Adenosyl-L-homocysteine (R08774). Catalysed by demethylmenaquinone methyltransferase / 2-methoxy-6-polyprenyl-1,4-benzoquinol methylase: ubiE.
